Pathway: Thiamine metabolism - Kineococcus radiotolerans
KEGG pathway kra00730
Organism: Kineococcus radiotolerans (Prokaryotes > Bacteria > Actinomycetota > Kineococcus)
Projected from a reference pathway through KEGG orthologs, so not all of it need apply to this organism.
Class: Metabolism > Metabolism of cofactors and vitamins

## Thiamine salvage pathway, HMP/HET => TMP (module M00899, complete in this genome)
(1) 5-(2-Hydroxyethyl)-4-methylthiazole => 4-Methyl-5-(2-phosphooxyethyl)thiazole. ATP + 5-(2-Hydroxyethyl)-4-methylthiazole <=> ADP + 4-Methyl-5-(2-phosphooxyethyl)thiazole (R04448, EC 2.7.1.50). Catalysed by hydroxyethylthiazole kinase: Krad_0852.
(2) New starting compound: 4-Amino-5-hydroxymethyl-2-methylpyrimidine => 4-Amino-2-methyl-5-(phosphooxymethyl)pyrimidine. ATP + 4-Amino-5-hydroxymethyl-2-methylpyrimidine <=> ADP + 4-Amino-2-methyl-5-(phosphooxymethyl)pyrimidine (R03471, EC 2.7.1.49). Catalysed by hydroxymethylpyrimidine/phosphomethylpyrimidine kinase: Krad_0854.
(3) 4-Amino-2-methyl-5-(phosphooxymethyl)pyrimidine => 4-Amino-5-hydroxymethyl-2-methylpyrimidine diphosphate. ATP + 4-Amino-2-methyl-5-(phosphooxymethyl)pyrimidine <=> ADP + 4-Amino-5-hydroxymethyl-2-methylpyrimidine diphosphate (R04509, EC 2.7.4.7). Catalysed by hydroxymethylpyrimidine/phosphomethylpyrimidine kinase: Krad_0854.
(4) 4-Amino-5-hydroxymethyl-2-methylpyrimidine diphosphate + 4-Methyl-5-(2-phosphooxyethyl)thiazole => Thiamin monophosphate. 4-Amino-5-hydroxymethyl-2-methylpyrimidine diphosphate + 4-Methyl-5-(2-phosphooxyethyl)thiazole <=> Diphosphate + Thiamin monophosphate (R03223, EC 2.5.1.3). Catalysed by thiamine-phosphate pyrophosphorylase: Krad_0853.

## Thiamine biosynthesis, archaea, AIR (+ NAD+) => TMP/TPP (module M00896, partly present)
(1) Glycine + NAD+ => ADP-5-ethyl-4-methylthiazole-2-carboxylate. Reaction R12026. No gene is listed for this step.
(2) ADP-5-ethyl-4-methylthiazole-2-carboxylate => 2-(2-Carboxy-4-methylthiazol-5-yl)ethyl phosphate. Reaction R10711. No gene is listed for this step.
(3) New starting compound: Aminoimidazole ribotide => 4-Amino-2-methyl-5-(phosphooxymethyl)pyrimidine. Reaction R03472. No gene is listed for this step.
(4) 4-Amino-2-methyl-5-(phosphooxymethyl)pyrimidine => 4-Amino-5-hydroxymethyl-2-methylpyrimidine diphosphate. Reaction R04509 (Krad_0854), as in step 3 of module M00899.
(5) 4-Amino-5-hydroxymethyl-2-methylpyrimidine diphosphate + 2-(2-Carboxy-4-methylthiazol-5-yl)ethyl phosphate => Thiamin monophosphate. 4-Amino-5-hydroxymethyl-2-methylpyrimidine diphosphate + 2-(2-Carboxy-4-methylthiazol-5-yl)ethyl phosphate <=> Thiamin monophosphate + Diphosphate + CO2 (R10712, EC 2.5.1.3). Catalysed by thiamine-phosphate pyrophosphorylase: Krad_0853.
(6) Thiamin monophosphate => Thiamin diphosphate. ATP + Thiamin monophosphate <=> ADP + Thiamin diphosphate (R00617, EC 2.7.4.16). Catalysed by thiamine-monophosphate kinase: Krad_1366.

## Further reactions
- Thiamin monophosphate => Thiamine. Thiamin monophosphate + H2O <=> Thiamine + Orthophosphate (R02135, EC 3.1.3.1, 3.1.3.100). Catalysed by alkaline phosphatase: Krad_0180, Krad_4547; ribosome biogenesis GTPase / thiamine phosphate phosphatase: Krad_1208, Krad_3932.
- Thiamin diphosphate => Thiamin monophosphate. Thiamin diphosphate + H2O <=> Thiamin monophosphate + Orthophosphate (R00615, EC 3.6.1.-). Catalysed by ribosome biogenesis GTPase / thiamine phosphate phosphatase: Krad_1208, Krad_3932.
- Thiamin diphosphate => Thiamin triphosphate. Thiamin diphosphate + ADP <=> Thiamin triphosphate + AMP (R11319, EC 2.7.4.3). Catalysed by adenylate kinase: Krad_0709.
- Thiamine => 4-Amino-5-hydroxymethyl-2-methylpyrimidine + 5-(2-Hydroxyethyl)-4-methylthiazole. Thiamine + H2O <=> 4-Amino-5-hydroxymethyl-2-methylpyrimidine + 5-(2-Hydroxyethyl)-4-methylthiazole + H+ (R02133, EC 3.5.99.2). Catalysed by thiaminase (transcriptional activator TenA): Krad_0855.
- 4-Amino-5-aminomethyl-2-methylpyrimidine => 4-Amino-5-hydroxymethyl-2-methylpyrimidine. 4-Amino-5-aminomethyl-2-methylpyrimidine + H2O <=> 4-Amino-5-hydroxymethyl-2-methylpyrimidine + Ammonia (R09993, EC 3.5.99.2). Catalysed by thiaminase (transcriptional activator TenA): Krad_0855.
- D-Glyceraldehyde 3-phosphate + Pyruvate => 1-Deoxy-D-xylulose 5-phosphate. Pyruvate + D-Glyceraldehyde 3-phosphate <=> 1-Deoxy-D-xylulose 5-phosphate + CO2 (R05636, EC 2.2.1.7). Catalysed by 1-deoxy-D-xylulose-5-phosphate synthase: Krad_1452, Krad_1578.
- [Enzyme]-cysteine + L-Cysteine => [Enzyme]-S-sulfanylcysteine. [Enzyme]-cysteine + L-Cysteine <=> [Enzyme]-S-sulfanylcysteine + L-Alanine (R07460, EC 2.8.1.7). Catalysed by cysteine desulfurase: Krad_1307, Krad_3560.

## Modules complete in this genome
- Thiamine salvage pathway, HMP/HET => TMP (M00899)
